Folate Metabolism in Brachymonas denitrificans DSM 15123
Subsystem of EMBL GEMs Brachymonas denitrificans DSM 15123, a genome-scale metabolic model of Brachymonas denitrificans DSM 15123. It holds 12 reactions and 13 genes.
The model file names no subsystems; reactions are grouped by the subsystem or pathway that their identifiers have in BiGG, VMH, KEGG or MetaCyc, so a group may be only a fragment of its pathway.

1. Folate reductase, EC 1.5.1.3
   NADPH + Folate -> 7,8-Dihydrofolate + NADP+  (cytosol)
   Genes: WP_091817689.1

2. Glycolaldehyde dehydrogenase, EC 1.2.1.21
   Glycolaldehyde + H2O + NAD+ -> Glycolate + 2 H+ + NADH  (cytosol)

3. 2-amino-4-hydroxy-6-hydroxymethyldihydropteridine diphosphokinase
   ATP + 2 Amino 4 hydroxy 6 hydroxymethyl 7 8 dihydropteridine -> AMP + H+ + 2 Amino 4 hydroxy 6 hydroxymethyl 7 8 dihydropteridine diphosphate  (cytosol)
   Genes: WP_091813844.1

4. Dihydropteroate synthase, EC 2.5.1.15
   4-Aminobenzoate + 2 Amino 4 hydroxy 6 hydroxymethyl 7 8 dihydropteridine diphosphate -> Dihydropteroate + Diphosphate  (cytosol)
   Genes: WP_091813844.1 or WP_091814344.1

5. Aminomethyltransferase, EC 2.1.2.10
   5-Formyltetrahydrofolate + H+ -> H2O + 5,10-Methenyltetrahydrofolate  (cytosol)
   Genes: WP_091814063.1

6. Methenyltetrahydrofolate cyclohydrolase, EC 3.5.4.9
   H2O + 5,10-Methenyltetrahydrofolate <-> 10-Formyltetrahydrofolate + H+  (cytosol)
   Genes: WP_091814804.1

7. Formyltetrahydrofolate deformylase, EC 3.5.1.10
   10-Formyltetrahydrofolate + H2O -> Formate + H+ + 5,6,7,8-Tetrahydrofolate  (cytosol)
   Genes: WP_091817315.1

8. Glycine Cleavage System, EC 2.1.2.10
   Glycine + NAD+ + 5,6,7,8-Tetrahydrofolate -> CO2 + 5,10-Methylenetetrahydrofolate + NADH + Ammonium  (cytosol)
   Genes: WP_091812919.1 and WP_091812921.1 and WP_091812923.1 and WP_091815555.1

9. Methylenetetrahydrofolate dehydrogenase (NADP), EC 1.5.1.5
   5,10-Methylenetetrahydrofolate + NADP+ <-> 5,10-Methenyltetrahydrofolate + NADPH  (cytosol)
   Genes: WP_091814804.1

10. Tetrahydrofolate aminomethyltransferase, EC 2.1.2.10
   H2O + 5,10-Methenyltetrahydrofolate -> 5-Formyltetrahydrofolate + H+  (cytosol)
   Genes: WP_091817076.1

11. Methylenetetrahydrofolate dehydrogenase  NAD, EC 1.5.1.15
   5,10-Methylenetetrahydrofolate + NAD+ -> 5,10-Methenyltetrahydrofolate + NADH  (cytosol)
   Genes: WP_091812712.1

12. 5 10 methylenetetrahydrofolatereductase  NADPH, EC 1.5.1.20
   2 H+ + 5,10-Methylenetetrahydrofolate + NADPH -> 5-Methyltetrahydrofolate + NADP+  (cytosol)
   Genes: WP_091815696.1

Genes: WP_091813844.1, WP_091814344.1, WP_091817689.1, WP_091814063.1, WP_091817315.1, WP_091812919.1, WP_091812921.1, WP_091812923.1, WP_091815555.1, WP_091814804.1, WP_091812712.1, WP_091815696.1, WP_091817076.1